Organism: Homo sapiens
Evidence: text mining, prediction, high-throughput screens or automatic expansion of pathway diagrams; not curated as such by hand

Text-mined or predicted regulation:
1. Transcription factors without a cited paper, each regulates transcription of [this gene product]: E2F4 [ARACNe-GTEx, PAZAR, DoRothEA confidence D]; E2F6 [ENCODE-proximal]; EGR1, ETS1, MITF, TFAP2C [PAZAR, DoRothEA confidence D]; MYC [RegNetwork, TRED, DoRothEA confidence D]

Target: LAGE3
Identifier: Q14657
Protein name: EKC/KEOPS complex subunit LAGE3